Purine metabolism in Bergeyella cardium
Subsystem of 1585976.5 (emmamglass/ProbioticsAndWomensHealth), a genome-scale metabolic model of Bergeyella cardium. It holds 80 reactions and 60 genes.
The model file names no subsystems; reactions are grouped by the subsystem or pathway that their identifiers have in BiGG, VMH, KEGG or MetaCyc, so a group may be only a fragment of its pathway.
Identifiers like bcad:DBX24_03920 are KEGG genes, often of other species, which seem to stand in for this genome's matching genes.

1. 3.6.4.9-RXN (rxn38233_c), EC 3.6.1.15, 3.6.1.3, 3.6.1.5
   ATP + H2O → ADP + Phosphate + H+  (cytosol)
   Genes: bcad:DBX24_03920 or bcad:DBX24_08230

2. GTP:pyruvate 2-O-phosphotransferase (rxn35442_c), EC 2.7.1.40
   GDP + Phosphoenolpyruvate + H+ ⇌ Pyruvate + GTP  (cytosol)
   Genes: bcad:DBX24_03125

3. dATP:pyruvate O2-phosphotransferase (rxn35430_c), EC 2.7.1.40
   dGDP + Phosphoenolpyruvate + H+ ⇌ dGTP + Pyruvate  (cytosol)
   Genes: bcad:DBX24_03125

4. dATP:pyruvate 2-O-phosphotransferase (rxn35439_c), EC 2.7.1.40
   dADP + Phosphoenolpyruvate + H+ ⇌ dATP + Pyruvate  (cytosol)
   Genes: bcad:DBX24_03125

5. Dadp Phosphotransferase (rxn31847_c), EC 2.7.4.6
   ATP + dADP ⇌ ADP + dATP  (cytosol)
   Genes: bcad:DBX24_06430

6. dGTP triphosphohydrolase (rxn01352_c), EC 3.1.5.1
   H2O + dGTP ⇌ Triphosphate + Deoxyguanosine + H+  (cytosol)
   Genes: roh:FIU89_10615 or bcad:DBX24_07040

7. 2'-Deoxyguanosine 5'-triphosphate diphosphohydrolase (rxn32974_c), EC 3.6.1.-, 3.6.1.19
   H2O + dGTP → PPi + 2 H+ + dGMP  (cytosol)
   Genes: bcad:DBX24_07275 or bcad:DBX24_06695 or hhm:BN341_17700

8. 2'-Deoxyguanosine 5'-monophosphate phosphohydrolase (rxn32378_c), EC 3.1.3.5
   dGMP + H2O → Deoxyguanosine + Phosphate  (cytosol)
   Genes: bcad:DBX24_04475 or rai:RA0C_0648 or bcad:DBX24_08575 or cts:Ctha_0342

9. Dgmp Phosphotransferase (rxn32939_c), EC 2.7.4.12, 2.7.4.8
   ATP + H+ + dGMP ⇌ ADP + dGDP  (cytosol)
   Genes: bcad:DBX24_01085

10. Dgdp Phosphotransferase (rxn33383_c), EC 2.7.4.6
   ATP + dGDP ⇌ ADP + dGTP  (cytosol)
   Genes: bcad:DBX24_06430

11. 2'-Deoxyguanosine 5'-diphosphate:oxidized-thioredoxin (rxn30429_c), EC 1.17.4.1
   GDP + trdrd ⇌ H2O + dGDP + trdox  (cytosol)
   Genes: bcad:DBX24_06545 or bcad:DBX24_06560

12. 2'-Deoxyadenosine 5'-diphosphate:oxidized-thioredoxin (rxn30428_c), EC 1.17.4.1
   ADP + trdrd ⇌ H2O + dADP + trdox  (cytosol)
   Genes: bcad:DBX24_06545 or bcad:DBX24_06560

13. Atp:Damp Phosphotransferase (rxn32473_c), EC 2.7.4.11, 2.7.4.3
   ATP + H+ + dAMP ⇌ ADP + dADP  (cytosol)
   Genes: bcad:DBX24_00525

14. Adenylate Cyclase, Nucleus (rxn35429_c), EC 4.6.1.1
   ATP → PPi + cAMP + H+  (cytosol)
   Genes: oac:Oscil6304_3947 or sulr:B649_05835 or cyc:PCC7424_5004 or emx:FKV68_21460 or lfs:HFV01_24045

15. Adenosine 3',5'-Phosphate 5'-Nucleotidohydrolase, Nucleus (rxn35432_c), EC 3.1.4.17, 3.1.4.53
   H2O + cAMP → AMP + H+  (cytosol)
   Genes: nbv:T478_0418 or ccoh:SAMEA4530647_0482

16. Guanylate Cyclase, Nucleus (rxn35443_c), EC 4.6.1.1, 4.6.1.2
   GTP → cGMP + PPi + H+  (cytosol)
   Genes: oac:Oscil6304_3947 or sulr:B649_05835 or cyc:PCC7424_5004 or emx:FKV68_21460 or lfs:HFV01_24045

17. Glutamine Ribosylpyrophosphate 5-Phosphate Amidotransferase (rxn28100_c), EC 2.4.2.14
   L-Glutamine + PRPP + H2O → L-Glutamate + 5-Phosphoribosylamine + PPi + H+  (cytosol)
   Genes: bcad:DBX24_08710

18. Phosphoribosylglycinamide Synthetase (rxn27916_c), EC 6.3.4.13
   ATP + Glycine + 5-Phosphoribosylamine → ADP + Phosphate + H+ + GAR  (cytosol)
   Genes: bcad:DBX24_01460

19. Phosphoribosylglycinamide Formyltransferase (rxn32750_c), EC 2.1.2.2
   10-Formyltetrahydrofolate + GAR ⇌ H+ + Tetrahydrofolate + N-Formyl-GAR  (cytosol)
   Genes: bcad:DBX24_08905 or bcad:DBX24_01835

20. 10-Formyltetrahydrofolate:5'-phosphoribosyl-5-amino-4- (rxn27692_c), EC 2.1.2.3
   AICAR + 10-Formyltetrahydrofolate ⇌ FAICAR + Tetrahydrofolate  (cytosol)
   Genes: bcad:DBX24_08950

21. IMP 1,2-hydrolase (decyclizing) (rxn30710_c), EC 2.1.2.3, 3.5.4.10
   FAICAR → IMP + H2O  (cytosol)
   Genes: bcad:DBX24_08950

22. IMP dehydrogenase (rxn27944_c), EC 1.1.1.205
   H2O + NAD + IMP ⇌ XMP + NADH + H+  (cytosol)
   Genes: mpi:Mpet_2358 or bacq:DOE78_00075 or bcad:DBX24_01745

23. Xanthosine 5'-Phosphate Phosphohydrolase (rxn33762_c), EC 3.1.3.5
   H2O + XMP → Xanthosine + Phosphate  (cytosol)
   Genes: bcad:DBX24_04475 or rai:RA0C_0648 or bcad:DBX24_08575 or cts:Ctha_0342

24. Gmp Synthetase (rxn27919_c), EC 6.3.4.1, 6.3.5.2
   ATP + NH3 + XMP → PPi + AMP + 3 H+ + GMP  (cytosol)
   Genes: bcad:DBX24_08365

25. 5'-AMP nucleotidase (rxn30908_c), EC 3.1.3.5
   GMP + H2O ⇌ Guanosine + Phosphate  (cytosol)
   Genes: bcad:DBX24_04475 or rai:RA0C_0648 or bcad:DBX24_08575 or cts:Ctha_0342

26. Guanylate Kinase (rxn32176_c), EC 2.7.4.8
   ATP + H+ + GMP ⇌ ADP + GDP  (cytosol)
   Genes: bcad:DBX24_01085

27. GMP synthase (rxn38134_c), EC 6.3.5.2
   H2O + ATP + L-Glutamine + XMP → PPi + AMP + L-Glutamate + 3 H+ + GMP  (cytosol)
   Genes: bcad:DBX24_08365

28. 5'-AMP nucleotidase (rxn30907_c), EC 3.1.3.5, 3.1.3.99
   H2O + IMP ⇌ Inosine + Phosphate  (cytosol)
   Genes: bcad:DBX24_04475 or rai:RA0C_0648 or bcad:DBX24_08575 or cts:Ctha_0342

29. ADENYLOSUCCINATE-SYNTHASE-RXN (rxn27686_c), EC 6.3.4.4
   GTP + L-Aspartate + IMP → Phosphate + GDP + 2 H+ + Adenylosuccinate  (cytosol)
   Genes: bcad:DBX24_09060

30. 6-N-(1,2-dicarboxyethyl)AMP AMP-lyase (rxn27708_c), EC 4.3.2.2
   Adenylosuccinate ⇌ AMP + Fumarate  (cytosol)
   Genes: bcad:DBX24_07765

31. 6-N-(1,2-Dicarboxyethyl)Amp Amp-Lyase (rxn35698_c), EC 4.3.2.2
   SAICAR ⇌ Fumarate + AICAR  (cytosol)
   Genes: bcad:DBX24_07765

32. Phosphoribosylformylglycinamidine Synthase (rxn32174_c), EC 6.3.5.3
   H2O + ATP + L-Glutamine + N-Formyl-GAR → 5'-Phosphoribosylformylglycinamidine + ADP + Phosphate + L-Glutamate + H+  (cytosol)
   Genes: bcad:DBX24_07780

33. Phosphoribosylformylglycinamidine Cyclo-Ligase (rxn32851_c), EC 6.3.3.1
   ATP + 5'-Phosphoribosylformylglycinamidine ⇌ ADP + Phosphate + H+ + AIR  (cytosol)
   Genes: bcad:DBX24_08875

34. 5-Amino-1-(5-Phospho-D-Ribosyl)Imidazole:Carbon-Dioxide Ligase (Adp-Forming) (rxn05114_c), EC 6.3.4.18
   AIR + ATP + H2CO3 → 5-phosphoribosyl-5-carboxyaminoimidazole + ADP + Phosphate + 2 H+  (cytosol)
   Genes: bcad:DBX24_08475

35. 5'-Nucleotidase (rxn31973_c), EC 3.1.3.5
   AMP + H2O → Adenosine + Phosphate  (cytosol)
   Genes: bcad:DBX24_04475 or rai:RA0C_0648 or bcad:DBX24_08575 or cts:Ctha_0342

36. Purine Nucleoside Phosphorylase (rxn30188_c), EC 2.4.2.1
   Phosphate + Adenosine ⇌ Adenine + Ribose 1-phosphate  (cytosol)
   Genes: bcad:DBX24_09030

37. ADENPRIBOSYLTRAN-RXN (rxn38024_c), EC 2.4.2.7, 2.4.2.8
   Adenine + PRPP → PPi + AMP + H+  (cytosol)
   Genes: bcad:DBX24_00540 or bcad:DBX24_02850

38. Deoxyadenosine:orthophosphate ribosyltransferase (rxn01859_c), EC 2.4.2.1
   Adenine + deoxyribose-1-phosphate → Phosphate + Deoxyadenosine  (cytosol)
   Genes: bcad:DBX24_09030

39. ATP:deoxyadenosine 5'-phosphotransferase (rxn01508_c), EC 2.7.1.76
   ATP + Deoxyadenosine ⇌ ADP + H+ + dAMP  (cytosol)
   Genes: bcad:DBX24_02390

40. 2'-Deoxyadenosine 5'-monophosphate phosphohydrolase (rxn33474_c), EC 3.1.3.5
   dAMP + H2O → Deoxyadenosine + Phosphate  (cytosol)
   Genes: bcad:DBX24_04475 or rai:RA0C_0648 or bcad:DBX24_08575 or cts:Ctha_0342

41. Adenine aminohydrolase (rxn00926_c), EC 3.5.4.2
   H2O + H+ + Adenine ⇌ NH3 + HYXN  (cytosol)

42. Hypoxanthine Phosphoribosyltransferase (rxn32969_c), EC 2.4.2.8
   HYXN + PRPP → PPi + H+ + IMP  (cytosol)
   Genes: bcad:DBX24_00540

43. Inosine:Phosphate Alpha-D-Ribosyltransferase (rxn01358_c), EC 2.4.2.1, 2.4.2.15
   HYXN + Ribose 1-phosphate → Phosphate + Inosine  (cytosol)
   Genes: bcad:DBX24_09030

44. Deoxyinosine:orthophosphate ribosyltransferase (rxn01985_c), EC 2.4.2.1, 2.4.2.4
   HYXN + deoxyribose-1-phosphate → Deoxyinosine + Phosphate  (cytosol)
   Genes: bcad:DBX24_09030

45. Xanthosine:Orthophosphate Ribosyltransferase (rxn33382_c), EC 2.4.2.-, 2.4.2.1
   XAN + Ribose 1-phosphate → Phosphate + Xanthosine  (cytosol)
   Genes: bcad:DBX24_09030

46. Purine Nucleoside Phosphorylase (rxn30189_c), EC 2.4.2.1, 2.4.2.15
   Guanine + Ribose 1-phosphate → Phosphate + Guanosine  (cytosol)
   Genes: bcad:DBX24_09030

47. ADENOSINE-KINASE-RXN (rxn38020_c), EC 2.7.1.20, 2.7.1.74
   ATP + Adenosine → ADP + AMP + H+  (cytosol)
   Genes: bcad:DBX24_02390

48. Sulfate Adenylyltransferase (rxn33490_c), EC 2.7.7.4
   APS + PPi → Sulfate + ATP  (cytosol)
   Genes: bcad:DBX24_06175 or fer:FNB15_04195 or rpe:RPE_1761 or rter:IDM49_05390 or bot:CIT37_06100 or dex:HWD60_19045 or xau:Xaut_1400 or bcad:DBX24_06170

49. Adenylylsulfate Kinase (rxn27688_c), EC 2.7.1.25
   ATP + APS ⇌ ADP + 3-phosphoadenylylsulfate + H+  (cytosol)
   Genes: fer:FNB15_04195 or rpe:RPE_1761 or bot:CIT37_06100 or dex:HWD60_19045 or xau:Xaut_1400

50. XTP pyrophosphohydrolase (rxn01962_c), EC 3.6.1.-, 3.6.1.19, 3.6.1.66
   XTP + H2O → PPi + 2 H+ + XMP  (cytosol)
   Genes: bcad:DBX24_07275 or bcad:DBX24_06695 or hhm:BN341_17700

51. GTP diphosphohydrolase (diphosphate-forming) (rxn33568_c), EC 3.6.1.19, 3.6.1.8
   H2O + GTP → PPi + 2 H+ + GMP  (cytosol)
   Genes: bcad:DBX24_07275 or bcad:DBX24_06695 or hhm:BN341_17700

52. Adp-Ribose Pyrophosphatase (rxn28560_c), EC 3.6.1.-, 3.6.1.13, 3.6.1.21
   ADPribose + H2O → AMP + 2 H+ + ribose-5-phosphate  (cytosol)
   Genes: pmb:A9601_03091

53. ATP:IDP phosphotransferase (rxn33573_c), EC 2.7.4.6
   IDP + ATP ⇌ ADP + ITP  (cytosol)
   Genes: bcad:DBX24_06430

54. Inosine 5'-triphosphate pyrophosphohydrolase (rxn32148_c), EC 3.6.1.-, 3.6.1.19, 3.6.1.8
   ITP + H2O → PPi + 2 H+ + IMP  (cytosol)
   Genes: bcad:DBX24_07275 or bcad:DBX24_06695 or hhm:BN341_17700

55. ATP:ADP phosphatransferase (rxn14393_c)
   →
   Genes: bcad:DBX24_06430 Closed in the default model.

56. Gdp Phosphotransferase (rxn33024_c), EC 2.7.4.6
   ATP + GDP ⇌ ADP + GTP  (cytosol)
   Genes: bcad:DBX24_06430

57. Atp:Didp Phosphotransferase (rxn02517_c), EC 2.7.4.6
   dIDP + ATP ⇌ dITP + ADP  (cytosol)
   Genes: bcad:DBX24_06430

58. 2'-Deoxyinosine-5'-triphosphate pyrophosphohydrolase (rxn02518_c), EC 3.6.1.-, 3.6.1.19
   dITP + H2O → dIMP + PPi + 2 H+  (cytosol)
   Genes: bcad:DBX24_07275 or bcad:DBX24_06695 or hhm:BN341_17700

59. Diphosphate 5-Phospho-Alpha-D-Ribosyltransferase (rxn32386_c), EC 2.4.2.22, 2.4.2.7, 2.4.2.8
   Guanine + PRPP → PPi + H+ + GMP  (cytosol)
   Genes: bcad:DBX24_00540 or bcad:DBX24_02850

60. Xmp:Pyrophosphate Phosphoribosyltransferase (rxn33365_c), EC 2.4.2.22, 2.4.2.8
   XAN + PRPP → PPi + H+ + XMP  (cytosol)
   Genes: bcad:DBX24_00540

61. Phosphoribosylaminoimidazole-Succinocarboxamide Synthetase (rxn37546_c), EC 6.3.2.6
   5'-Phosphoribosyl-4-carboxy-5-aminoimidazole + ATP + L-Aspartate → ADP + Phosphate + 2 H+ + SAICAR  (cytosol)
   Genes: bcad:DBX24_08715

62. 1-(5'-Phosphoribosyl)-5-Amino-4-Imidazolecarboxamide:Pyrophosphate Phosphoribosyltransferase (rxn03039_c), EC 2.4.2.7
   5-Amino-4-imidazolecarboxyamide + PRPP → AICAR + PPi + H+  (cytosol)
   Genes: bcad:DBX24_02850

63. APS:ATP adenylyltransferase (rxn35431_c), EC 2.7.7.53
   ATP + APS → AppppA + Sulfate + H+  (cytosol)
   Genes: nac:AQV86_01485

64. P1,P4-Bis(5'-Adenosyl)-Tetraphosphate Adenylohydrolase (rxn00133_c), EC 3.6.1.17, 3.6.1.61
   H2O + AppppA ⇌ ATP + AMP + H+  (cytosol)
   Genes: taq:TO73_2290

65. ADP:ATP adenylyltransferase (rxn35428_c), EC 2.7.7.53
   ATP + ADP → Phosphate + H+ + AppppA  (cytosol)
   Genes: nac:AQV86_01485

66. 5-carboxyamino-1-(5-phospho-D-ribosyl)imidazole carboxymutase (rxn05115_c), EC 5.4.99.18
   5'-Phosphoribosyl-4-carboxy-5-aminoimidazole → 5-phosphoribosyl-5-carboxyaminoimidazole + H+  (cytosol)
   Genes: bcad:DBX24_09285

67. Deoxyguanosine:orthophosphate ribosyltransferase (rxn01446_c), EC 2.4.2.1, 2.4.2.4
   deoxyribose-1-phosphate + Guanine → Phosphate + Deoxyguanosine  (cytosol)
   Genes: bcad:DBX24_09030

68. 2',3'-Cyclic GMP 3'-nucleotidohydrolase (rxn19339_c), EC 3.1.4.16
   2',3'-Cyclic GMP + H2O ⇌ Gp + H+  (cytosol)
   Genes: cts:Ctha_0342

69. 3'-nucleotidase (GMP) (rxn17765_c), EC 3.1.3.6
   H2O + Gp → Phosphate + Guanosine  (cytosol)
   Genes: cts:Ctha_0342

70. 2',3'-Cyclic AMP 3'-nucleotidohydrolase (rxn19338_c), EC 3.1.4.16
   2',3'-Cyclic AMP + H2O ⇌ 3'-AMP + H+  (cytosol)
   Genes: cts:Ctha_0342

71. 3'-Adenosine monophosphate phosphohydrolase (rxn17763_c), EC 3.1.3.6
   H2O + 3'-AMP → Phosphate + Adenosine  (cytosol)
   Genes: cts:Ctha_0342

72. Gtp Diphosphokinase (rxn33193_c), EC 2.7.6.5
   ATP + GTP ⇌ Guanosine 5'-triphosphate,3'-diphosphate + AMP + 2 H+  (cytosol)
   Genes: ajn:BVL33_10365 or bcad:DBX24_01640

73. Guanosine-5'-Triphosphate,3'-Diphosphate Pyrophosphatase (rxn33412_c), EC 3.6.1.11, 3.6.1.40
   H2O + Guanosine 5'-triphosphate,3'-diphosphate → Phosphate + H+ + Guanosine 3',5'-bis(diphosphate)  (cytosol)
   Genes: top:TOPB45_0837

74. Guanosine-3',5'-bis(diphosphate) 3'-pyrophosphohydrolase (rxn33062_c), EC 3.1.7.2
   Guanosine 3',5'-bis(diphosphate) + H2O → PPi + GDP  (cytosol)
   Genes: ajn:BVL33_10365 or bcad:DBX24_01640

75. Hydroxyisourate Hydrolase (rxn35444_c), EC 3.5.2.17
   5-Hydroxyisourate + H2O ⇌ 5-Hydroxy-2-oxo-4-ureido-2,5-dihydro-1H-imidazole-5-carboxylate + H+  (cytosol)
   Genes: bcad:DBX24_02250

76. Allantoinase (rxn19141_c), EC 3.5.2.5
   (S)-(+)-allantoin + H2O → Allantoate + H+  (cytosol)
   Genes: pspg:AK823_09980

77. Allantoate amidinohydrolase (rxn01746_c), EC 3.5.3.4
   Allantoate + H2O ⇌ Urea + Ureidoglycolate  (cytosol)

78. (S)-Ureidoglycolate Urea-Lyase (Glyoxylate-Forming) (rxn00562_c), EC 4.3.2.3
   Ureidoglycolate ⇌ Glyoxalate + Urea  (cytosol)

79. Adenylokinase (rxn27685_c), EC 2.7.4.3
   ATP + AMP + H+ ⇌ 2 ADP  (cytosol)
   Genes: bcad:DBX24_00525

80. xanthine:NAD+ oxidoreductase (rxn01522_c), EC 1.1.1.204, 1.17.1.4
   H2O + NAD + XAN ⇌ Urate + NADH + H+  (cytosol)

Genes: bcad:DBX24_03920, bcad:DBX24_08230, bcad:DBX24_08905, bcad:DBX24_01835, bcad:DBX24_03125, bcad:DBX24_08950, oac:Oscil6304_3947, sulr:B649_05835, cyc:PCC7424_5004, emx:FKV68_21460, lfs:HFV01_24045, bcad:DBX24_08710, mpi:Mpet_2358, bacq:DOE78_00075, bcad:DBX24_01745, bcad:DBX24_04475, rai:RA0C_0648, bcad:DBX24_08575, cts:Ctha_0342, bcad:DBX24_06175, fer:FNB15_04195, rpe:RPE_1761, rter:IDM49_05390, bot:CIT37_06100, dex:HWD60_19045, xau:Xaut_1400, bcad:DBX24_06170, bcad:DBX24_07765, roh:FIU89_10615, bcad:DBX24_07040, bcad:DBX24_07275, bcad:DBX24_06695, hhm:BN341_17700, pmb:A9601_03091, bcad:DBX24_08365, bcad:DBX24_06430, bcad:DBX24_00540, bcad:DBX24_02850, bcad:DBX24_08715, nac:AQV86_01485, bcad:DBX24_09285, bcad:DBX24_09030, bcad:DBX24_09060, bcad:DBX24_07780, bcad:DBX24_08475, bcad:DBX24_06545, bcad:DBX24_06560, ajn:BVL33_10365, bcad:DBX24_01640, nbv:T478_0418, ccoh:SAMEA4530647_0482, bcad:DBX24_01085, bcad:DBX24_08875, bcad:DBX24_02250, pspg:AK823_09980, top:TOPB45_0837, bcad:DBX24_00525, bcad:DBX24_01460, bcad:DBX24_02390, taq:TO73_2290